# Biosynthesis of various antibiotics - Peribacillus muralis
KEGG pathway bmur00998
Organism: Peribacillus muralis (Prokaryotes > Bacteria > Bacilli > Peribacillus)
Projected from a reference pathway through KEGG orthologs, so not all of it need apply to this organism.
Class: Metabolism > Biosynthesis of other secondary metabolites

## Bacilysin biosynthesis, prephenate => bacilysin (module M00787, complete in this genome)
1. Prephenate => 3-[(4R)-4-Hydroxycyclohexa-1,5-dien-1-yl]-2-oxopropanoate. Prephenate <=> 3-[(4R)-4-Hydroxycyclohexa-1,5-dien-1-yl]-2-oxopropanoate + CO2 (R10934, EC 4.1.1.100). Catalysed by prephenate decarboxylase: ABE28_019115.
2. 3-[(4R)-4-Hydroxycyclohexa-1,5-dien-1-yl]-2-oxopropanoate <=> 3-[(1E,4R)-4-Hydroxycyclohex-2-en-1-ylidene]-2-oxopropanoate (R11065, EC 5.3.3.19). Catalysed by 3-[(4R)-4-hydroxycyclohexa-1,5-dien-1-yl]-2-oxopropanoate isomerase: ABE28_019120.
3. 3-[(1E,4R)-4-Hydroxycyclohex-2-en-1-ylidene]-2-oxopropanoate => (3E)-3-[(1R,5R,6S)-5-Hydroxy-7-oxabicyclo[4.1.0]heptan-2-ylidene]-2-oxopropanoate. Reaction R11066. No gene is listed for this step.
4. (3E)-3-[(1R,5R,6S)-5-Hydroxy-7-oxabicyclo[4.1.0]heptan-2-ylidene]-2-oxopropanoate => 3-[(1R,2S,5R,6S)-5-Hydroxy-7-oxabicyclo[4.1.0]heptan-2-yl]-2-oxopropanoate. (3E)-3-[(1R,5R,6S)-5-Hydroxy-7-oxabicyclo[4.1.0]heptan-2-ylidene]-2-oxopropanoate + NADH + H+ <=> 3-[(1R,2S,5R,6S)-5-Hydroxy-7-oxabicyclo[4.1.0]heptan-2-yl]-2-oxopropanoate + NAD+ (R11067). Catalysed by bacilysin biosynthesis oxidoreductase BacG: ABE28_019105.
5. 3-[(1R,2S,5R,6S)-5-Hydroxy-7-oxabicyclo[4.1.0]heptan-2-yl]-2-oxopropanoate => L-Dihydroanticapsin. 3-[(1R,2S,5R,6S)-5-Hydroxy-7-oxabicyclo[4.1.0]heptan-2-yl]-2-oxopropanoate + L-Phenylalanine <=> L-Dihydroanticapsin + Phenylpyruvate (R11068). Catalysed by bacilysin biosynthesis transaminase BacF: ABE28_019140.
6. L-Dihydroanticapsin => L-Anticapsin. L-Dihydroanticapsin + NAD+ <=> L-Anticapsin + NADH + H+ (R10917, EC 1.1.1.385). Catalysed by dihydroanticapsin dehydrogenase: ABE28_019125.
7. L-Anticapsin => Bacilysin. L-Anticapsin + L-Alanine + ATP <=> Bacilysin + Orthophosphate + ADP (R11064, EC 6.3.2.49). Catalysed by L-alanine-L-anticapsin ligase: ABE28_019130.

## Further reactions
  Anthraniloyl-CoA => 2-Methylquinolin-4-ol. Anthraniloyl-CoA + 2 Malonyl-CoA <=> 2-Methylquinolin-4-ol + 3 CO2 + 3 CoA (R12049, EC 2.3.1.-). Catalysed by acyl carrier protein: ABE28_007795.

## Modules complete in this genome
  Bacilysin biosynthesis, prephenate => bacilysin (M00787)
